# Exopolysaccharide biosynthesis - Mucilaginibacter ginsenosidivorax
KEGG pathway mgk00543
Organism: Mucilaginibacter ginsenosidivorax (Prokaryotes > Bacteria > Bacteroidota > Mucilaginibacter)
The steps and any description are KEGG's general ones. This genome's genes are matched to them by orthology.
Class: Metabolism > Glycan biosynthesis and metabolism

Extracellular polysaccharides or exopolysaccharides (EPS) are diverse macromolecules synthesized by microorganisms and secreted into the surrounding environment. Major parts of biofilms for bacterial communities are formed by exopolysaccharides, such as colonic acid, alginate, Psl polysaccharide, poly-N-acetyl-glucosamine and vibrio polysaccharide. Other examples of EPSs include amylovoran and stewartan in plant-pathogenic bacteria, as well as industrially used xanthan.

Genes:
* FSB76_10860: serine acetyltransferase [K00640; EC 2.3.1.30]
* FSB76_14560: serine acetyltransferase [K00640; EC 2.3.1.30]
* FSB76_19090: undecaprenyl\/decaprenyl-phosphate alpha-N-acetylglucosaminyl 1-phosphate transferase [K02851; EC 2.7.8.33, 2.7.8.35]
* wcaF (FSB76_18905): putative colanic acid biosynthesis acetyltransferase WcaF [K03818; EC 2.3.1.-]
